Lipoprotein biosynthesis (N-acyl transfer) in Novosphingobium aerophilum

Class: Protein modification. Proteins placed by automatic annotation (unreviewed entries).

Member: apolipoprotein N-acyltransferase (EC 2.3.1.269). Genes: lnt (H7F49_16030, A0A7X1FA37)
  N-terminal S-1,2-diacyl-sn-glyceryl-L-cysteinyl-[lipoprotein] + a glycerophospholipid = N-acyl-S-1,2-diacyl-sn-glyceryl-L-cysteinyl-[lipoprotein] + a 2-acyl-sn-glycero-3-phospholipid + H(+) [RHEA:48228]
